# Pantothenate and CoA biosynthesis - Stenomitos frigidus
KEGG pathway sfri00770
Organism: Stenomitos frigidus (Prokaryotes > Bacteria > Cyanobacteriota > Stenomitos)
Projected from a reference pathway through KEGG orthologs, so not all of it need apply to this organism.
Only part of this genome's gene assignments is listed here.
Class: Metabolism > Metabolism of cofactors and vitamins

Reactions
  3-Methyl-2-oxobutanoic acid => 2-Dehydropantoate. 5,10-Methylenetetrahydrofolate + 3-Methyl-2-oxobutanoic acid + H2O <=> Tetrahydrofolate + 2-Dehydropantoate (R01226, EC 2.1.2.11). Catalysed by 3-methyl-2-oxobutanoate hydroxymethyltransferase: panB (RBJ76_16460).
  Pantetheine 4'-phosphate <=> Dephospho-CoA. ATP + Pantetheine 4'-phosphate <=> Diphosphate + Dephospho-CoA (R03035, EC 2.7.7.3). Catalysed by pantetheine-phosphate adenylyltransferase: coaD (RBJ76_25355).
  L-Valine <=> 3-Methyl-2-oxobutanoic acid. L-Valine + 2-Oxoglutarate <=> 3-Methyl-2-oxobutanoic acid + L-Glutamate (R01214, EC 2.6.1.42). Catalysed by branched-chain amino acid aminotransferase: RBJ76_25370.
  Dephospho-CoA => CoA. ATP + Dephospho-CoA <=> ADP + CoA (R00130, EC 2.7.1.24). Catalysed by dephospho-CoA kinase: coaE (RBJ76_16730).
  Pyruvate => (S)-2-Acetolactate. (S)-2-Acetolactate + CO2 <=> 2 Pyruvate (R00226, EC 2.2.1.6). Catalysed by acetolactate synthase I/III small subunit: ilvN (RBJ76_20050).
  (S)-2-Acetolactate => (R)-2,3-Dihydroxy-3-methylbutanoate. (R)-2,3-Dihydroxy-3-methylbutanoate + NADP+ <=> (S)-2-Acetolactate + NADPH + H+ (R04439, EC 1.1.1.86). Catalysed by ketol-acid reductoisomerase: ilvC (RBJ76_17855).
  (R)-2,3-Dihydroxy-3-methylbutanoate => 3-Methyl-2-oxobutanoic acid. (R)-2,3-Dihydroxy-3-methylbutanoate <=> 3-Methyl-2-oxobutanoic acid + H2O (R04441, EC 4.2.1.9). Catalysed by dihydroxy-acid dehydratase: ilvD (RBJ76_26985).

Modules complete in this genome
  Valine/isoleucine biosynthesis, pyruvate => valine / 2-oxobutanoate => isoleucine (M00019)
  Coenzyme A biosynthesis, pantothenate => CoA (M00120)
